salinosporamide A biosynthesis in Cladosiphon okamuranus
Subsystem of cokagem C.okamuranus carotenoid curated, a genome-scale metabolic model of Cladosiphon okamuranus. It holds 3 reactions and 5 genes.

- chorismate <-> prephenate in the cytosol. Chorismate pyruvatemutase, encoded by (g6824.t1) or (g9771.t1).
- phosphate + 5'-chloro-5'-deoxyadenosine -> 5-chloro-5-deoxyribose 1-phosphate + adenine in the cytosol. chloro-purine nucleoside phosphorylase, encoded by (g5554.t1) or (g5554.t2).
- 5-chloro-5-deoxy-D-ribonate -> H2O + 5-chloro-4-hydroxy-2-oxopentanoate in the cytosol. 5-chloro-5-deoxy-D-ribonate dehydratase, encoded by g11418.t1.